# Butanoate metabolism - Candidatus Nanopusillus acidilobi
KEGG pathway naa00650
Organism: Candidatus Nanopusillus acidilobi (Prokaryotes > Archaea > Nanobdellota > Nanopusillus)
Derived from the reference map by orthology, which does not show that the pathway is active here.
Only part of this genome's gene assignments is listed here.
Class: Metabolism > Carbohydrate metabolism

[Reactions]
* Pyruvate => Acetyl-CoA. 2 Reduced ferredoxin + Acetyl-CoA + CO2 + 2 H+ <=> 2 Oxidized ferredoxin + Pyruvate + CoA (R01196, EC 1.2.7.11). Catalysed by 2-oxoglutarate/2-oxoacid ferredoxin oxidoreductase subunit alpha: Nps_01625; 2-oxoglutarate/2-oxoacid ferredoxin oxidoreductase subunit beta: Nps_01770.
